Organism: Triticum turgidum
Source: MapMan bin assignment (PLAZA 5.0)

FtsH12-FtsHi subcomplex (2):
TRITD2Av1G200910, TRITD2Bv1G164380

Malate dehydrogenase component (4):
TRITD1Av1G200920, TRITD7Av1G208000, TRITD7Bv1G161710, TRITD1Bv1G191700

MapMan bin: Protein translocation > chloroplast > inner envelope TIC translocation system > AAA-ATPase motor complex
Identifier: 23.1.3.4
Parent bin: Protein translocation > chloroplast > inner envelope TIC translocation system
Child terms with annotated genes: Protein translocation > chloroplast > inner envelope TIC translocation system > AAA-ATPase motor complex > FtsH12-FtsHi subcomplex (2); Protein translocation > chloroplast > inner envelope TIC translocation system > AAA-ATPase motor complex > malate dehydrogenase component (4)
